Organism: Klebsiella indica. Proteins placed by automatic annotation (unreviewed entries).

Sub-pathway: UDP from UMP (UMPK route)
Step 1 of 1: UMP kinase (EC 2.7.4.22). Genes: pyrH (FE839_17335, A0A5R9LF62)
  UMP + ATP = UDP + ADP [RHEA:24400]

Sub-pathway: CTP from UDP
Step 2 of 2: CTP synthase (glutamine hydrolyzing) (EC 6.3.4.2). Genes: FE839_13150 (A0A5R9LHF8)
  UTP + L-glutamine + ATP + H2O = CTP + L-glutamate + ADP + phosphate + 2 H(+) [RHEA:26426]
Step 2 of 2: CTP synthase (glutamine hydrolyzing) (EC 6.3.4.2). Genes: pyrG (FE839_06665, A0A5R9LKV5)
  UTP + L-glutamine + ATP + H2O = CTP + L-glutamate + ADP + phosphate + 2 H(+) [RHEA:26426]
  L-glutamine + H2O = L-glutamate + NH4(+) [RHEA:15889]
  UTP + NH4(+) + ATP = CTP + ADP + phosphate + 2 H(+) [RHEA:16597]

Pathway: CTP biosynthesis via de novo pathway (pyrimidine metabolism) in Klebsiella indica.
